A KEGG organism pathway
Organism: Achromobacter seleniivolatilans (Prokaryotes > Bacteria > Betaproteobacteria > Achromobacter)
Projected from a reference pathway through KEGG orthologs, so not all of it need apply to this organism.

Genes:
- mutS (RAS12_00800): DNA mismatch repair protein MutS [K03555]
- mutL (RAS12_17510): DNA mismatch repair endonuclease MutL [K03572]
- RAS12_01365: ATP-dependent helicase [K03657; EC 5.6.2.4]
- RAS12_03035: 3'-5' exonuclease [K03657; EC 5.6.2.4]
- RAS12_25500: ATP-dependent helicase [K03657; EC 5.6.2.4]
- xseA (RAS12_02740): exodeoxyribonuclease VII large subunit [K03601; EC 3.1.11.6]
- RAS12_14060: exodeoxyribonuclease VII small subunit [K03602; EC 3.1.11.6]
- recJ (RAS12_03465): single-stranded-DNA-specific exonuclease RecJ [K07462; EC 3.1.-.-]
- ssb (RAS12_22375): single-stranded DNA-binding protein [K03111]
- RAS12_23995: single-stranded DNA-binding protein [K03111]
- dnaE (RAS12_12820): DNA polymerase III subunit alpha [K02337; EC 2.7.7.7]
- dnaN (RAS12_21725): DNA polymerase III subunit beta [K02338; EC 2.7.7.7]
- RAS12_29325: DNA polymerase III subunit gamma/tau [K02343; EC 2.7.7.7]
- holA (RAS12_29930): DNA polymerase III subunit delta [K02340; EC 2.7.7.7]
- holB (RAS12_09220): DNA polymerase III subunit delta' [K02341; EC 2.7.7.7]
- dnaQ (RAS12_18505): DNA polymerase III subunit epsilon [K02342; EC 2.7.7.7]
- RAS12_29790: 3'-5' exonuclease [K02342; EC 2.7.7.7]
- RAS12_15240: DNA polymerase III subunit chi [K02339; EC 2.7.7.7]
- ligA (RAS12_15570): NAD-dependent DNA ligase LigA [K01972; EC 6.5.1.2]

This pathway is Mismatch repair - Achromobacter seleniivolatilans.
KEGG pathway asel03430
Class: Genetic Information Processing > Replication and repair

DNA mismatch repair (MMR) is a highly conserved biological pathway that plays a key role in maintaining genomic stability. MMR corrects DNA mismatches generated during DNA replication, thereby preventing mutations from becoming permanent in dividing cells. MMR also suppresses homologous recombination and was recently shown to play a role in DNA damage signaling. Defects in MMR are associated with genome-wide instability, predisposition to certain types of cancer including HNPCC, resistance to certain chemotherapeutic agents, and abnormalities in meiosis and sterility in mammalian systems. The Escherichia coli MMR pathway has been extensively studied and is well characterized. In E. coli, the mismatch-activated MutS-MutL-ATP complex licenses MutH to incise the nearest unmethylated GATC sequence. UvrD and an exonuclease generate a gap. This gap is filled by pol III and DNA ligase. The GATC sites are then methylated by Dam. Several human MMR proteins have been identified based on their homology to E. coli MMR proteins. These include human homologs of MutS and MutL. Although E. coli MutS and MutL proteins are homodimers, human MutS and MutL homologs are heterodimers. The role of hemimethylated dGATC sites as a signal for strand discrimination is not conserved from E. coli to human. Human MMR is presumed to be nick-directed in vivo, and is thought to discriminate daughter and template strands using a strand-specific nick.
